Organism: Microbacterium halimionae. Proteins placed by automatic annotation (unreviewed entries).

Member: N-acylneuraminate cytidylyltransferase (EC 2.7.7.43). Genes: FHX48_002012 (A0A7W3JQ96)
  an N-acylneuraminate + CTP = a CMP-N-acyl-beta-neuraminate + diphosphate [RHEA:11344]

Pathway: N-acetylneuraminate metabolism (amino-sugar metabolism) in Microbacterium halimionae.
